Organism: Parasitella parasitica. Proteins placed by automatic annotation (unreviewed entries).

Sub-pathway: acetoacetate from (S)-3-hydroxy-3-methylglutaryl-CoA
Step 1 of 1: hydroxymethylglutaryl-CoA lyase (EC 4.1.3.4). Genes: PARPA_05270.1 scaffold 16736 (A0A0B7N8Y8)
  (3S)-3-hydroxy-3-methylglutaryl-CoA = acetoacetate + acetyl-CoA [RHEA:24404]

Pathway: (S)-3-hydroxy-3-methylglutaryl-CoA degradation (metabolic intermediate metabolism) in Parasitella parasitica.
